MapMan bin: RNA biosynthesis > RNA polymerase II-dependent transcription > transcription co-activation > TFIId complex > TATA-box-binding component
Species: Oropetium thomaeum
Database: MapMan bin assignment (PLAZA 5.0)
Identifier: 15.3.4.2.1
Parent bin: RNA biosynthesis > RNA polymerase II-dependent transcription > transcription co-activation > TFIId complex

Genes assigned to this bin (4):
Ot_Un118_g25822 Ot_Chr1_g21618 Ot_Un119_gn40027 Ot_Chr4_gn35524
